A KEGG organism pathway
Organism: Polaribacter reichenbachii (Prokaryotes > Bacteria > Bacteroidota > Polaribacter)
Projected from a reference pathway through KEGG orthologs, so not all of it need apply to this organism.
Only part of this genome's gene assignments is listed here.

[Reactions]
- Malonyl-CoA + Acyl-carrier protein => Malonyl-[acyl-carrier protein]. Malonyl-CoA + Acyl-carrier protein <=> CoA + Malonyl-[acyl-carrier protein] (R01626, EC 2.3.1.39). Catalysed by [acyl-carrier-protein] S-malonyltransferase: BW723_08960.

[Other genes on the map]
- BW723_06495: acyl-ACP desaturase [K03921; EC 1.14.19.2, 1.14.19.11, 1.14.19.26]

Name of this pathway: Mycolic acid biosynthesis - Polaribacter reichenbachii
KEGG pathway prn00074
Class: Metabolism > Lipid metabolism
